A KEGG organism pathway
Organism: Crateriforma spongiae (Prokaryotes > Bacteria > Planctomycetota > Crateriforma)
The steps and any description are KEGG's general ones. This genome's genes are matched to them by orthology.
Only part of this genome's gene assignments is listed here.

## Reaction sequence 1 (genes listed for only part of it)
1. 2-Oxoglutarate + Enzyme N6-(lipoyl)lysine => [Dihydrolipoyllysine-residue succinyltransferase] S-succinyldihydrolipoyllysine. Reaction R00621 then R03316 or R01700.
2. [Dihydrolipoyllysine-residue succinyltransferase] S-succinyldihydrolipoyllysine <=> Succinyl-CoA + Enzyme N6-(dihydrolipoyl)lysine. Succinyl-CoA + Enzyme N6-(dihydrolipoyl)lysine <=> CoA + [Dihydrolipoyllysine-residue succinyltransferase] S-succinyldihydrolipoyllysine (R02570, EC 2.3.1.61). Catalysed by 2-oxoglutarate dehydrogenase E2 component (dihydrolipoamide succinyltransferase): odhB (ACLV6H_25015).
3. Enzyme N6-(dihydrolipoyl)lysine <=> Enzyme N6-(lipoyl)lysine. Enzyme N6-(dihydrolipoyl)lysine + NAD+ <=> Enzyme N6-(lipoyl)lysine + NADH + H+ (R07618, EC 1.8.1.4). Catalysed by dihydrolipoyl dehydrogenase: lpdA (ACLV6H_04150), lpdA (ACLV6H_24385).
4. Succinyl-CoA <=> Succinate. ATP + Succinate + CoA <=> ADP + Orthophosphate + Succinyl-CoA (R00405, EC 6.2.1.5). Catalysed by succinyl-CoA synthetase alpha subunit: sucD (ACLV6H_16160); succinyl-CoA synthetase beta subunit: sucC (ACLV6H_16165).
5. Succinate <=> Fumarate. Quinone + Succinate <=> Hydroquinone + Fumarate (R02164, EC 1.3.5.1). Catalysed by succinate dehydrogenase flavoprotein subunit: sdhA (ACLV6H_18255); succinate dehydrogenase iron-sulfur subunit: sdhB (ACLV6H_18250).
6. Fumarate <=> (S)-Malate. Reaction R01082.
7. (S)-Malate <=> Oxaloacetate. (S)-Malate + NAD+ <=> Oxaloacetate + NADH + H+ (R00342, EC 1.1.1.37). Catalysed by malate dehydrogenase: mdh (ACLV6H_18595).

## Further reactions
Pyruvate + Thiamin diphosphate => 2-(alpha-Hydroxyethyl)thiamine diphosphate. Pyruvate + Thiamin diphosphate <=> 2-(alpha-Hydroxyethyl)thiamine diphosphate + CO2 (R00014, EC 1.2.4.1). Catalysed by pyruvate dehydrogenase E1 component: aceE (ACLV6H_22530).
2-(alpha-Hydroxyethyl)thiamine diphosphate + Enzyme N6-(lipoyl)lysine <=> [Dihydrolipoyllysine-residue acetyltransferase] S-acetyldihydrolipoyllysine + Thiamin diphosphate (R03270, EC 1.2.4.1). Catalysed by pyruvate dehydrogenase E1 component: aceE.

The pathway described above: Citrate cycle (TCA cycle) - Crateriforma spongiae
KEGG pathway cspn00020
Class: Metabolism > Carbohydrate metabolism

## Modules complete in this genome
Citrate cycle, second carbon oxidation, 2-oxoglutarate => oxaloacetate (M00011)
